# Lipopolysaccharide biosynthesis - Flavobacterium endoglycinae
KEGG pathway fen00540
Organism: Flavobacterium endoglycinae (Prokaryotes > Bacteria > Bacteroidota > Flavobacterium)
Genes are placed on KEGG's reference pathway by orthology. The organism may not use every step.
Class: Metabolism > Glycan biosynthesis and metabolism

## KDO2-lipid A biosynthesis, Raetz pathway, LpxL-LpxM type (module M00060, partly present)
Step 1: UDP-N-acetyl-alpha-D-glucosamine => UDP-3-O-(3-hydroxytetradecanoyl)-N-acetylglucosamine. (3R)-3-Hydroxytetradecanoyl-[acyl-carrier protein] + UDP-N-acetyl-alpha-D-glucosamine <=> Acyl-carrier protein + UDP-3-O-(3-hydroxytetradecanoyl)-N-acetylglucosamine (R04567, EC 2.3.1.129). Catalysed by UDP-N-acetylglucosamine acyltransferase: lpxA (J0383_23250).
Step 2: UDP-3-O-(3-hydroxytetradecanoyl)-N-acetylglucosamine => UDP-3-O-(3-hydroxytetradecanoyl)-D-glucosamine. UDP-3-O-(3-hydroxytetradecanoyl)-N-acetylglucosamine + H2O <=> UDP-3-O-(3-hydroxytetradecanoyl)-D-glucosamine + Acetate (R04587, EC 3.5.1.108). Catalysed by UDP-3-O-[3-hydroxymyristoyl] N-acetylglucosamine deacetylase / 3-hydroxyacyl-[acyl-carrier-protein] dehydratase: J0383_23255.
Step 3: UDP-3-O-(3-hydroxytetradecanoyl)-D-glucosamine => UDP-2,3-bis(3-hydroxytetradecanoyl)glucosamine. UDP-3-O-(3-hydroxytetradecanoyl)-D-glucosamine + (3R)-3-Hydroxytetradecanoyl-[acyl-carrier protein] <=> UDP-2,3-bis(3-hydroxytetradecanoyl)glucosamine + Acyl-carrier protein (R04550, EC 2.3.1.191). Catalysed by UDP-3-O-[3-hydroxymyristoyl] glucosamine N-acyltransferase: lpxD (J0383_19600), J0383_23240, lpxD (J0383_23260).
Step 4: UDP-2,3-bis(3-hydroxytetradecanoyl)glucosamine => Lipid X. UDP-2,3-bis(3-hydroxytetradecanoyl)glucosamine + H2O <=> UMP + Lipid X (R04549, EC 3.6.1.54). Catalysed by UDP-2,3-diacylglucosamine hydrolase: J0383_13065.
Step 5: UDP-2,3-bis(3-hydroxytetradecanoyl)glucosamine + Lipid X => Lipid A disaccharide. UDP-2,3-bis(3-hydroxytetradecanoyl)glucosamine + Lipid X <=> UDP + Lipid A disaccharide (R04606, EC 2.4.1.182). Catalysed by lipid-A-disaccharide synthase: lpxB (J0383_08770).
Step 6: Lipid A disaccharide => 2,3,2'3'-Tetrakis(3-hydroxytetradecanoyl)-D-glucosaminyl-1,6-beta-D-glucosamine 1,4'-bisphosphate. ATP + Lipid A disaccharide <=> ADP + 2,3,2'3'-Tetrakis(3-hydroxytetradecanoyl)-D-glucosaminyl-1,6-beta-D-glucosamine 1,4'-bisphosphate (R04657, EC 2.7.1.130). Catalysed by tetraacyldisaccharide 4'-kinase: lpxK (J0383_14880).
Step 7: 2,3,2'3'-Tetrakis(3-hydroxytetradecanoyl)-D-glucosaminyl-1,6-beta-D-glucosamine 1,4'-bisphosphate => 3-Deoxy-D-manno-octulosonyl-lipid IV(A). 2,3,2'3'-Tetrakis(3-hydroxytetradecanoyl)-D-glucosaminyl-1,6-beta-D-glucosamine 1,4'-bisphosphate + CMP-3-deoxy-D-manno-octulosonate <=> 3-Deoxy-D-manno-octulosonyl-lipid IV(A) + CMP (R04658, EC 2.4.99.12). Catalysed by 3-deoxy-D-manno-octulosonic-acid transferase: J0383_06955.
Step 8: 3-Deoxy-D-manno-octulosonyl-lipid IV(A) => KDO2-lipid IVA. 3-Deoxy-D-manno-octulosonyl-lipid IV(A) + CMP-3-deoxy-D-manno-octulosonate <=> KDO2-lipid IVA + CMP (R05074, EC 2.4.99.13). Catalysed by 3-deoxy-D-manno-octulosonic-acid transferase: J0383_06955.
Step 9: KDO2-lipid IVA => Lauroyl-KDO2-lipid IV(A). Dodecanoyl-[acyl-carrier protein] + KDO2-lipid IVA <=> Lauroyl-KDO2-lipid IV(A) + Acyl-carrier protein (R05146, EC 2.3.1.241). Catalysed by Kdo2-lipid IVA lauroyltransferase/acyltransferase: J0383_18935.
Step 10: Lauroyl-KDO2-lipid IV(A) => KDO2-lipid A. Reaction R05075. No gene is listed for this step.

## Further reactions
  Octadecanoyl-[acyl-carrier protein] + H. pylori KDO2-lipid IVA <=> Stearoyl-KDO2-lipid IVA + Acyl-carrier protein (R12193, EC 2.3.1.-). Catalysed by Kdo2-lipid IVA lauroyltransferase/acyltransferase: J0383_18935.
  3-Deoxy-D-manno-octulosonyl-lipid IV(A) + CMP-3-deoxy-D-manno-octulosonate <=> Di[3-deoxy-D-manno-octulosonyl]-lipid IV(A) + CMP (R06285, EC 2.4.99.13). Catalysed by 3-deoxy-D-manno-octulosonic-acid transferase: J0383_06955.

## Other genes on the map
  J0383_12960: lipid
